Regulon: Sp_031720_pwzj targets
Species: Spinacia oleracea
Database: PlantRegMap
Method: promoter scan with the factor's binding motif, no further support

Genes with the motif in their promoter (735):
Sp_150220_gpru, Sp_208231z13348, Sp_211591z17618, Sp_065820_kjou, Sp_128090_yisu, Sp_019620_odjs, Sp_077871z2692, Sp_099800_aeju, Sp_128971z4904, Sp_061740_sxns, Sp_086761z3082, Sp_000350_ioxg, Sp_196481z10369, Sp_106230_danm, Sp_139700_xiou, Sp_192800_nkzj, Sp_210410_kogx, Sp_211990_qsxc, Sp_190540_cqor, Sp_090320_qfne, Sp_016620_iqip, Sp_058500_wnxa, Sp_020190_wjit, Sp_208231z13300, Sp_088890_kysf,
Sp_047970_yhhz, Sp_163780_eeun, Sp_187960_assf, Sp_164500_nmun, Sp_180000_wctm, Sp_138630_qfxk, Sp_026710_ytnc, Sp_021560_kqew, Sp_055070_nshg, Sp_151401z5956, Sp_011990_tgqa, Sp_150290_xmga, Sp_175940_pqto, Sp_172980_wdxy, Sp_190830_pfcy, Sp_087200_ttuw, Sp_196520_kqef, Sp_059640_wuom, Sp_216970_fzgw, Sp_019660_jsxg, Sp_125621z4759, Sp_122310_uzgg, Sp_114290_rppc, Sp_047700_xinq, Sp_085250_rzgq,
Sp_200660_fcea, Sp_202310_fcai, Sp_105290_kmjf, Sp_203561z11601, Sp_163230_uazh, Sp_005711z395, Sp_041780_rfgh, Sp_133690_xeiw, Sp_185590_qsdk, Sp_085420_cxcf, Sp_025910_ndto, Sp_020060_fhfo, Sp_002340_mxzq, Sp_027161z1035, Sp_170490_nhix, Sp_162950_fgku, Sp_066460_qnri, Sp_140210_crie, Sp_032190_hyih, Sp_123660_aiuy, Sp_041000_gcec, Sp_033240_pjmq, Sp_140630_ymey, Sp_066890_qryj, Sp_202361z11203,
Sp_191560_ayuo, Sp_140290_xnje, Sp_131330_pwyu, Sp_127121z4824, Sp_023660_ctue, Sp_054530_kfmj, Sp_110490_zjeo, Sp_020550_gfxw, Sp_067081z2360, Sp_202780_mzjw, Sp_051500_xomr, Sp_007990_saij, Sp_132850_swmq, Sp_181980_typk, Sp_085590_hasx, Sp_185420_jqyp, Sp_072590_smpz, Sp_072330_jtta, Sp_065481z2317, Sp_063260_yaaw, Sp_170900_yjou, Sp_099310_kxha, Sp_018590_jjdd, Sp_059150_yikh, Sp_114700_gjxi,
Sp_197180_zzst, Sp_187951z9219, Sp_183491z8707, Sp_029991z1108, Sp_031210_gkze, Sp_112440_yiwi, Sp_014520_omnk, Sp_209180_otqx, Sp_117250_ieit, Sp_044910_gssw, Sp_008170_tesc, Sp_202921z11429, Sp_001981z73, Sp_167520_ufma, Sp_176441z8042, Sp_101320_auij, Sp_035160_foea, Sp_023870_udqa, Sp_136490_axur, Sp_019390_hzqq, Sp_211851z17738, Sp_093640_epft, Sp_161840_jjmw, Sp_113970_pueh, Sp_187510_memx,
Sp_048770_zkjh, Sp_022450_mupj, Sp_044110_ehgw, Sp_082000_pjxp, Sp_170440_fhqd, Sp_008070_xmrj, Sp_148690_xaog, Sp_189721z9440, Sp_054430_ihne, Sp_189721z9441, Sp_128600_qqdu, Sp_053300_efkq, Sp_163830_wcja, Sp_184310_jgnc, Sp_066910_kzhw, Sp_165100_wpys, Sp_137510_tqhn, Sp_147380_ugyc, Sp_186760_ndxy, Sp_008550_pprc, Sp_075930_roxo, Sp_103120_qdmj, Sp_087320_osjm, Sp_068030_nefx, Sp_116260_smyd,
Sp_109700_rwgk, Sp_122150_uzgf, Sp_021371z875, Sp_037110_jhxt, Sp_012800_kdxn, Sp_186330_uinm, Sp_126700_reat, Sp_082070_jdwe, Sp_197430_kjqj, Sp_034490_cxes, Sp_003280_xjui, Sp_094720_tyns, Sp_043230_qame, Sp_170870_apfp, Sp_208231z13301, Sp_138470_xhmi, Sp_032040_fyfh, Sp_181200_fhxc, Sp_164301z6959, Sp_081330_gyhg, Sp_205160_gzim, Sp_008980_qjfr, Sp_039730_sajz, Sp_162760_nuus, Sp_059520_jikp,
Sp_060070_kjnj, Sp_017360_icen, Sp_174930_hpuo, Sp_190640_wqrh, Sp_047900_wesn, Sp_137630_cidx, Sp_050090_idgi, Sp_163620_yutp, Sp_115000_rxaw, Sp_007010_zpey, Sp_162660_aack, Sp_209751z16525, Sp_033370_fqqy, Sp_119200_ujph, Sp_011781z599, Sp_048681z1785, Sp_187720_qugw, Sp_107390_xcmi, Sp_046130_ugjj, Sp_168350_ewuf, Sp_194000_knic, Sp_045380_ejyg, Sp_132150_kqmf, Sp_066600_xfia, Sp_087530_pein,
Sp_158260_wkku, Sp_061230_uedu, Sp_101980_gqoz, Sp_076920_ucux, Sp_079380_auas, Sp_213610_esrh, Sp_132100_jifm, Sp_207821z12398, Sp_077680_cuhd, Sp_010981z572, Sp_157460_exom, Sp_174550_xkie, Sp_051431z1872, Sp_101430_rwmo, Sp_046540_scfg, Sp_077840_zxaw, Sp_013520_aqcr, Sp_017400_qqpq, Sp_045730_yedj, Sp_109600_ecdr, Sp_182900_pxri, Sp_152200_hcdo, Sp_071400_sipo, Sp_059521z2138, Sp_209071z15716,
Sp_169600_ytdn, Sp_097570_onxt, Sp_081700_neck, Sp_124360_pdcp, Sp_017940_cmum, Sp_172910_sgxj, Sp_208261z13636, Sp_138170_ozde, Sp_095460_xoqk, Sp_204171z11703, Sp_083161z2927, Sp_200250_fotk, Sp_133590_dphh, Sp_070140_cnyr, Sp_111140_nmmz, Sp_159890_uece, Sp_135100_qfgn, Sp_060690_xygm, Sp_018201z794, Sp_164291z6902, Sp_207831z12425, Sp_095210_hpck, Sp_095150_dupf, Sp_121600_fyyw, Sp_202920_hror,
Sp_002250_ejsc, Sp_027880_kudg, Sp_011641z596, Sp_019180_dnff, Sp_023480_fhtu, Sp_212060_wajn, Sp_144561z5595, Sp_155410_xskn, Sp_119820_szsj, Sp_195840_zrcq, Sp_144131z5568, Sp_018480_uhxy, Sp_173490_ijks, Sp_119390_icro, Sp_058060_unki, Sp_035281z1354, Sp_211720_fero, Sp_090340_jwhp, Sp_212050_jzij, Sp_122000_odjp, Sp_080690_mgfm, Sp_192260_pwfw, Sp_049770_geqm, Sp_198030_kfop, Sp_177120_nsow,
Sp_083560_onqz, Sp_175700_mksr, Sp_145370_jrre, Sp_212141z17846, Sp_133850_jska, Sp_191790_okrm, Sp_209211z15909, Sp_145801z5656, Sp_155900_raok, Sp_187961z9234, Sp_036270_jypc, Sp_102160_rstm, Sp_185760_mddw, Sp_111640_tmsu, Sp_022350_qtmf, Sp_034990_pexn, Sp_017300_qyff, Sp_096810_tfjy, Sp_138620_tjyh, Sp_177610_ahjf, Sp_114820_izqp, Sp_184210_azid, Sp_026001z1005, Sp_113420_dgcu, Sp_105461z3822,
Sp_001380_cqek, Sp_125150_qmzj, Sp_047600_jwwq, Sp_158020_takp, Sp_166820_fchz, Sp_005351z379, Sp_202470_nhsm, Sp_202710_khzw, Sp_156810_crxn, Sp_121091z4607, Sp_139040_kgni, Sp_141960_fgom, Sp_198570_rgfy, Sp_195741z10294, Sp_198810_yxek, Sp_010650_ezhe, Sp_215600_dhjy, Sp_052940_uqga, Sp_184011z8804, Sp_111430_dufz, Sp_013920_oprw, Sp_042060_nghx, Sp_007081z433, Sp_105000_qgso, Sp_157051z6317,
Sp_017720_qiqi, Sp_073410_ppgy, Sp_212141z17850, Sp_194011z10048, Sp_049230_whqx, Sp_158951z6515, Sp_165910_timi, Sp_040560_ekhs, Sp_198211z10646, Sp_022540_rgei, Sp_089300_mepf, Sp_032900_amdo, Sp_031060_hgrz, Sp_090540_opgz, Sp_082770_zfhh, Sp_028100_ytie, Sp_021980_zfgr, Sp_154880_odzx, Sp_073390_iiqd, Sp_119340_ezrz, Sp_116510_grgg, Sp_118940_gkod, Sp_204240_dptm, Sp_194940_gwyc, Sp_144480_tind,
Sp_012480_adhx, Sp_176371z8037, Sp_167261z7303, Sp_022550_cafe, Sp_042510_soji, Sp_136050_dzjc, Sp_072550_kngx, Sp_085970_tmrk, Sp_010881z564, Sp_031100_djhy, Sp_094200_rgds, Sp_202921z11364, Sp_153910_xqxa, Sp_119661z4549, Sp_100300_icsm, Sp_081340_gimh, Sp_158070_idjz, Sp_203311z11540, Sp_210890_yutc, Sp_162120_sgrk, Sp_038110_eqgq, Sp_035450_hjzm, Sp_007100_edpo, Sp_140920_spaz, Sp_183930_zory,
Sp_170460_fgfy, Sp_156101z6263, Sp_185800_yetu, Sp_058900_uuar, Sp_208851z15295, Sp_012580_kgdm, Sp_056920_dyhj, Sp_195500_ezys, Sp_101360_cwuq, Sp_064020_rckn, Sp_059270_wfco, Sp_157670_ouaa, Sp_159260_xkqq, Sp_194120_eggr, Sp_100970_gezh, Sp_125190_hnqh, Sp_173250_zxwm, Sp_174810_cpww, Sp_114480_ktgt, Sp_151890_yiuc, Sp_163580_xsox, Sp_208781z14958, Sp_150311z5914, Sp_208071z12845, Sp_112120_yjqw,
Sp_161690_yssc, Sp_215190_xoiy, Sp_209211z15887, Sp_208741z14819, Sp_164680_uwtn, Sp_191531z9736, Sp_154290_dpig, Sp_148210_yuyx, Sp_130210_jpjr, Sp_030250_cxsz, Sp_008500_nhzm, Sp_196780_fijm, Sp_005341z284, Sp_116250_ujam, Sp_081070_gzft, Sp_193600_ydow, Sp_104450_ytjt, Sp_170880_jzno, Sp_125100_ecrz, Sp_058910_jmkt, Sp_034420_zcsx, Sp_133881z5114, Sp_201650_jayx, Sp_202180_hwie, Sp_050780_ecup,
Sp_056950_yfje, Sp_146280_zorx, Sp_036080_pzru, Sp_116240_kupa, Sp_179970_xfct, Sp_199990_yiig, Sp_144530_qmzf, Sp_099970_geyg, Sp_052250_wmqh, Sp_154120_ugji, Sp_207821z12301, Sp_159850_mkkq, Sp_041740_gony, Sp_184970_oyfq, Sp_102070_fnzh, Sp_031530_inhm, Sp_195390_hynn, Sp_051140_mozf, Sp_012130_jgid, Sp_113360_otkx, Sp_143980_tyet, Sp_030530_fhif, Sp_046830_ndji, Sp_175740_snce, Sp_210051z16804,
Sp_057630_sazk, Sp_196090_efek, Sp_034020_nwzq, Sp_046270_gqup, Sp_109230_xdys, Sp_066690_gtdw, Sp_116860_qxtx, Sp_121280_ycrx, Sp_127950_nmud, Sp_209751z16526, Sp_125600_ppoa, Sp_066970_zmxi, Sp_127460_pmfa, Sp_179250_wgfc, Sp_174430_igyf, Sp_052070_znnr, Sp_184530_sagz, Sp_168820_nnzf, Sp_169720_xick, Sp_195720_pwrn, Sp_136890_kcih, Sp_151490_qcxd, Sp_210060_jcuq, Sp_040810_ttts, Sp_003720_make,
Sp_039010_prsu, Sp_055071z1995, Sp_007230_azuo, Sp_036210_xrnn, Sp_193710_noer, Sp_053510_jesc, Sp_113090_kfyg, Sp_099330_eero, Sp_105270_kyxt, Sp_085480_fpin, Sp_086330_pntz, Sp_016470_wayq, Sp_062640_owfw, Sp_155570_pcha, Sp_027450_cxem, Sp_021000_pkgf, Sp_187500_fcis, Sp_069440_qdmn, Sp_101410_stri, Sp_102170_fmpm, Sp_091950_mfaa, Sp_087880_czwi, Sp_039240_ajma, Sp_171691z7663, Sp_055100_cjzj,
Sp_068371z2395, Sp_164200_iuiw, Sp_179700_whij, Sp_028110_iktg, Sp_019210_pywj, Sp_158950_keot, Sp_069420_axqp, Sp_193690_knkr, Sp_173011z7755, Sp_127360_xwcd, Sp_156431z6290, Sp_127730_ihpu, Sp_073440_ucey, Sp_065581z2320, Sp_208811z15153, Sp_030240_pzdy, Sp_188910_jhrk, Sp_169130_kiru, Sp_079570_jjtp, Sp_201050_fnjd, Sp_102230_zpfq, Sp_002920_fdyn, Sp_180130_wate, Sp_019530_daxx, Sp_157820_iamy,
Sp_142700_kogu, Sp_009310_eehi, Sp_209231z15949, Sp_093170_gpcm, Sp_208231z13321, Sp_186291z9040, Sp_124950_uiuq, Sp_146350_dwrk, Sp_120120_tyeg, Sp_117661z4478, Sp_068071z2380, Sp_090110_cmjh, Sp_195990_dxiq, Sp_209960_riia, Sp_139860_twrq, Sp_093670_ayxj, Sp_001990_fnwo, Sp_048620_tqpy, Sp_043840_mjsz, Sp_016120_unxh, Sp_004810_jmwm, Sp_064311z2285, Sp_057370_nnun, Sp_169730_ifci, Sp_207831z12436,
Sp_094890_amdx, Sp_034950_nhis, Sp_111290_sxpq, Sp_130140_hpoo, Sp_110800_isfj, Sp_032820_yifr, Sp_142030_njxs, Sp_090761z3203, Sp_071890_xrps, Sp_041771z1570, Sp_087890_qxaw, Sp_146581z5700, Sp_002480_fihh, Sp_099600_muax, Sp_098690_xfxk, Sp_181821z8454, Sp_209211z15906, Sp_140690_kjxx, Sp_070090_yfuh, Sp_209161z15833, Sp_126051z4779, Sp_007610_wffg, Sp_164201z6854, Sp_148140_iayi, Sp_133020_kcxs,
Sp_073000_cadi, Sp_041030_ouqw, Sp_104010_hcjp, Sp_081580_mzuo, Sp_208851z15271, Sp_194630_nucs, Sp_143090_nopy, Sp_146400_pztt, Sp_208231z13328, Sp_126970_caoq, Sp_073240_zxkt, Sp_091650_orig, Sp_111180_poxj, Sp_199170_awmz, Sp_209211z15910, Sp_097401z3500, Sp_194350_nprp, Sp_058410_wnzs, Sp_131991z5034, Sp_205631z11946, Sp_154510_jzpq, Sp_018831z807, Sp_207831z12437, Sp_100450_pnjs, Sp_008230_koyr,
Sp_157890_zgiu, Sp_190341z9587, Sp_172890_kmpe, Sp_027180_tjqg, Sp_165860_coet, Sp_170960_fnqi, Sp_075280_qccq, Sp_145871z5669, Sp_088570_emgx, Sp_086670_trkk, Sp_113940_dhga, Sp_080680_pead, Sp_162980_cqrt, Sp_043021z1634, Sp_208231z13322, Sp_177850_askc, Sp_002070_ungj, Sp_182430_gnjo, Sp_077740_cpzt, Sp_020690_mket, Sp_192060_zzxq, Sp_198430_siui, Sp_183210_ghcf, Sp_208781z14957, Sp_033800_dzgr,
Sp_011770_gfsx, Sp_165250_cnou, Sp_103520_uphj, Sp_113931z4323, Sp_190510_grua, Sp_115730_uyfu, Sp_181851z8457, Sp_061920_cmwc, Sp_178840_tinf, Sp_121420_npjq, Sp_208781z14936, Sp_208951z15467, Sp_013490_odcy, Sp_038790_zriw, Sp_115740_aqaa, Sp_005900_qdpg, Sp_002110_wyza, Sp_026620_xosu, Sp_086010_wpnh, Sp_178470_ugzd, Sp_210910_eepr, Sp_113670_yrmq, Sp_126140_wspn, Sp_208231z13394, Sp_137361z5255,
Sp_105500_hzed, Sp_197170_jfhe, Sp_143590_kekt, Sp_216990_eqpi, Sp_075750_ykge, Sp_018100_uiet, Sp_212590_dksr, Sp_112010_xtjy, Sp_049940_mmut, Sp_158941z6513, Sp_112880_awsp, Sp_167570_qyng, Sp_014590_rich, Sp_153760_kkwz, Sp_197700_ghsd, Sp_122450_neft, Sp_162000_idqy, Sp_084750_uiuh, Sp_209690_axnw, Sp_024720_unac, Sp_094160_kfsk, Sp_064780_jyjm, Sp_084570_jqwg, Sp_155690_sqcd, Sp_080180_auss,
Sp_155950_fdwr, Sp_081830_guxr, Sp_212270_qapk, Sp_202921z11428, Sp_003811z120, Sp_075171z2621, Sp_030840_ezcx, Sp_150730_whug, Sp_177810_jajc, Sp_155560_rdmn, Sp_035711z1379, Sp_173170_uwwy, Sp_125230_eyow, Sp_005190_kkjm, Sp_115980_fofw, Sp_122611z4658, Sp_102980_epcp, Sp_077351z2685, Sp_186540_tach, Sp_030090_ryag, Sp_096350_ryko, Sp_119130_qmgy, Sp_152351z6016, Sp_143200_hpmz, Sp_185260_isec,
Sp_193900_snqp, Sp_087960_dzny, Sp_202430_jsni, Sp_093740_gssh, Sp_056480_egqy, Sp_075710_uypu, Sp_211051z17376, Sp_186500_kdsu, Sp_180350_hqoo, Sp_003260_uykd, Sp_021200_rhgw, Sp_004940_qzfz, Sp_024290_kngr, Sp_073530_fmmr, Sp_072920_erug, Sp_129160_dfio, Sp_148411z5795, Sp_147360_ofpj, Sp_142210_htyz, Sp_201930_hkpo, Sp_049340_pjyi, Sp_035230_qtmh, Sp_213050_qkhf, Sp_139360_rmwp, Sp_072380_hzup,
Sp_175390_itja, Sp_014320_npzf, Sp_151760_yzsq, Sp_173920_hcxt, Sp_165400_ifsg, Sp_128950_kjrn, Sp_128550_zzao, Sp_175460_uhsk, Sp_203220_nxuw, Sp_108550_odpw
